# Bacterial secretion system - Stutzerimonas frequens
KEGG pathway psed03070
Organism: Stutzerimonas frequens (Prokaryotes > Bacteria > other Gammaproteobacteria > Stutzerimonas)
The steps and any description are KEGG's general ones. This genome's genes are matched to them by orthology.
Only part of this genome's gene assignments is listed here.
Class: Environmental Information Processing > Membrane transport

[Genes]
- gspD (DM292_10630): general secretion pathway protein D [K02453]
- DM292_17430: type II secretion system protein E [K02454; EC 7.4.2.8]
- gspE (DM292_18450): type II secretion system protein GspE [K02454; EC 7.4.2.8]
- gspF (DM292_18445): general secretion pathway protein F [K02455]
- gspG (DM292_18440): general secretion pathway protein G [K02456]
- gspH (DM292_18435): general secretion pathway protein H [K02457]
- gspI (DM292_18430): general secretion pathway protein I [K02458]
- gspJ (DM292_18425): general secretion pathway protein J [K02459]
- gspL (DM292_18415): general secretion pathway protein L [K02461]
- DM292_02830: preprotein translocase subunit SecA [K03070; EC 7.4.2.8]
- secD (DM292_03390): preprotein translocase subunit SecD [K03072]
- secF (DM292_03395): preprotein translocase subunit SecF [K03074]
- DM292_15265: preprotein translocase subunit SecY [K03076]
- DM292_13325: signal recognition particle protein [K03106; EC 3.6.5.4]
- tatB (DM292_17080): sec-independent protein translocase protein TatB [K03117]
- tatC (DM292_17085): sec-independent protein translocase protein TatC [K03118]
- DM292_07110: conjugal transfer protein TraG [K03205; EC 7.4.2.8]
- DM292_03385: preprotein translocase subunit YajC [K03210]
- icmF (DM292_18680): type VI secretion system protein ImpL [K11891]
- tssJ (DM292_18665): type VI secretion system protein VasD [K11906]
- clpV (DM292_19875): type VI secretion system protein VasG [K11907]
- DM292_03970: serine/threonine protein kinase [K11912; EC 2.7.11.1]
- DM292_18685: protein phosphatase [K11915; EC 3.1.3.16]
- DM292_00200: channel protein TolC [K12340]
